A KEGG organism pathway
Organism: Desulfurobacterium thermolithotrophum (Prokaryotes > Bacteria > Aquificota > Desulfurobacterium)
Derived from the reference map by orthology, which does not show that the pathway is active here.
Only part of this genome's gene assignments is listed here.

[Interactions and regulation (reference wiring, genes placed by orthology)]
- Dester_0047 [mcp]/Dester_1494 [mcp] activates the complex of Dester_0048 [cheW] + Dester_0049 [cheA].
- Dester_0049 [cheA] activates Dester_0045 [cheY] and Dester_0046 [cheV] by phosphorylation.
- Dester_0045 [cheY] acts indirectly on the complex of Dester_1216 [fliN]/Dester_1238 [fliN] + Dester_1215 [fliM] + Dester_1214 [fliG].
- The complex of Dester_1216 [fliN]/Dester_1238 [fliN] + Dester_1215 [fliM] + Dester_1214 [fliG] acts indirectly on the complex of Dester_0548 [motA] + Dester_0546 [motB]/Dester_0547 [motB].
- Dester_1216 [fliN]/Dester_1238 [fliN] inhibits Dester_0045 [cheY] by dephosphorylation.

[Genes]
- Dester_1214: flagellar motor switch protein FliG [K02410]
- Dester_1215: flagellar motor switch protein FliM [K02416]
- Dester_1216: flagellar motor switch protein FliN [K02417]
- Dester_1238: surface presentation of antigens (SPOA) protein [K02417]
- Dester_0548: MotA/TolQ/ExbB proton channel [K02556]
- Dester_0546: OmpA/MotB domain protein [K02557]
- Dester_0547: OmpA/MotB domain protein [K02557]
- Dester_0047: methyl-accepting chemotaxis sensory transducer [K03406]
- Dester_1494: methyl-accepting chemotaxis sensory transducer [K03406]
- Dester_0049: CheA signal transduction histidine kinase [K03407; EC 2.7.13.3]
- Dester_0048: CheW protein [K03408]
- Dester_0045: response regulator receiver protein [K03413]
- Dester_0046: response regulator receiver modulated CheW protein [K03415]

This pathway is Bacterial chemotaxis - Desulfurobacterium thermolithotrophum.
KEGG pathway dte02030
Class: Cellular Processes > Cell motility
